Pathway: Homologous recombination - Candidatus Sodalis pierantonii
KEGG pathway pes03440
Organism: Candidatus Sodalis pierantonii (Prokaryotes > Bacteria > Enterobacteria > Sodalis)
Genes are placed on KEGG's reference pathway by orthology. The organism may not use every step.
Class: Genetic Information Processing > Replication and repair

[Genes]
* recJ (SOPEG_3912): Single-stranded-DNA-specific exonuclease RecJ [K07462; EC 3.1.-.-]
* ssb (SOPEG_1325): single-stranded DNA-binding protein [K03111]
* recR (SOPEG_3977): recombination protein RecR [K06187]
* recA (SOPEG_1058): recombinase A [K03553]
* polA (SOPEG_3358): DNA polymerase I [K02335; EC 2.7.7.7]
* ruvC (SOPEG_2613): Holliday junction resolvase [K01159; EC 3.1.21.10]
* recB (SOPEG_3433): exonuclease V subunit beta [K03582; EC 3.1.11.5]
* recC (SOPEG_3435): exonuclease V subunit gamma [K03583; EC 3.1.11.5]
* recD (SOPEG_3432): exonuclease V subunit alpha [K03581; EC 3.1.11.5]
* dnaE (SOPEG_3384): DNA polymerase III subunit alpha [K02337; EC 2.7.7.7]
* dnaN (SOPEG_4125): DNA polymerase III subunit beta [K02338; EC 2.7.7.7]
* dnaX (SOPEG_3979): DNA polymerase III gamma and tau subunits [K02343; EC 2.7.7.7]
* holA (SOPEG_1145): DNA polymerase III subunit delta [K02340; EC 2.7.7.7]
* holB (SOPEG_2152): DNA polymerase III delta prime subunit [K02341; EC 2.7.7.7]
* dnaQ (SOPEG_0765): DNA polymerase III epsilon subunit [K02342; EC 2.7.7.7]
* holE (SOPEG_1802): DNA polymerase III theta subunit [K02345; EC 2.7.7.7]
* holC (SOPEG_2122): DNA polymerase III chi subunit [K02339; EC 2.7.7.7]
* holD (SOPEG_1296): DNA polymerase III subunit psi [K02344; EC 2.7.7.7]
* priA (SOPEG_0925): primosomal protein N' factor [K04066; EC 5.6.2.4]
* priB (SOPEG_1223): primosomal replication protein N [K02686]
* priC (SOPEG_3981): primosomal replication protein N [K04067]
